Pathway: Glycolysis / Gluconeogenesis - Pseudazoarcus pumilus
KEGG pathway atw00010
Organism: Pseudazoarcus pumilus (Prokaryotes > Bacteria > Betaproteobacteria > Pseudazoarcus)
The steps and any description are KEGG's general ones. This genome's genes are matched to them by orthology.
Class: Metabolism > Carbohydrate metabolism

Glycolysis, core module involving three-carbon compounds (module M00002, complete in this genome):
1. Glycerone phosphate <=> D-Glyceraldehyde 3-phosphate. D-Glyceraldehyde 3-phosphate <=> Glycerone phosphate (R01015, EC 5.3.1.1). Catalysed by triosephosphate isomerase (TIM): C0099_07405.
2. D-Glyceraldehyde 3-phosphate <=> 3-Phospho-D-glyceroyl phosphate. D-Glyceraldehyde 3-phosphate + Orthophosphate + NAD+ <=> 3-Phospho-D-glyceroyl phosphate + NADH + H+ (R01061, EC 1.2.1.12). Catalysed by glyceraldehyde 3-phosphate dehydrogenase (phosphorylating): gap (C0099_04205).
3. 3-Phospho-D-glyceroyl phosphate <=> 3-Phospho-D-glycerate. ATP + 3-Phospho-D-glycerate <=> ADP + 3-Phospho-D-glyceroyl phosphate (R01512, EC 2.7.2.3). Catalysed by phosphoglycerate kinase: pgk (C0099_04200).
4. 3-Phospho-D-glycerate <=> 2-Phospho-D-glycerate. 2-Phospho-D-glycerate <=> 3-Phospho-D-glycerate (R01518, EC 5.4.2.11). Catalysed by 2,3-bisphosphoglycerate-dependent phosphoglycerate mutase: C0099_04325; 2,3-bisphosphoglycerate-dependent phosphoglycerate mutase: C0099_06845.
5. 2-Phospho-D-glycerate <=> Phosphoenolpyruvate. 2-Phospho-D-glycerate <=> Phosphoenolpyruvate + H2O (R00658, EC 4.2.1.11). Catalysed by enolase 1/2/3: C0099_09155.
6. Phosphoenolpyruvate => Pyruvate. ATP + Pyruvate <=> ADP + Phosphoenolpyruvate (R00200, EC 2.7.1.40). Catalysed by pyruvate kinase: pyk (C0099_01775).

Pyruvate oxidation, pyruvate => acetyl-CoA (module M00307, complete in this genome):
1. Pyruvate + Thiamin diphosphate => 2-(alpha-Hydroxyethyl)thiamine diphosphate. Pyruvate + Thiamin diphosphate <=> 2-(alpha-Hydroxyethyl)thiamine diphosphate + CO2 (R00014, EC 1.2.4.1). Catalysed by pyruvate dehydrogenase E1 component: C0099_08465, aceE (C0099_06550).
2. 2-(alpha-Hydroxyethyl)thiamine diphosphate + Enzyme N6-(lipoyl)lysine <=> [Dihydrolipoyllysine-residue acetyltransferase] S-acetyldihydrolipoyllysine + Thiamin diphosphate (R03270, EC 1.2.4.1). Catalysed by pyruvate dehydrogenase E1 component: C0099_08465, aceE.
3. [Dihydrolipoyllysine-residue acetyltransferase] S-acetyldihydrolipoyllysine <=> Acetyl-CoA + Enzyme N6-(dihydrolipoyl)lysine. Acetyl-CoA + Enzyme N6-(dihydrolipoyl)lysine <=> CoA + [Dihydrolipoyllysine-residue acetyltransferase] S-acetyldihydrolipoyllysine (R02569, EC 2.3.1.12). Catalysed by pyruvate dehydrogenase E2 component (dihydrolipoyllysine-residue acetyltransferase): aceF (C0099_06545).
  Alternative to steps 1-3: Pyruvate => Acetyl-CoA. Pyruvate + CoA + NAD+ <=> Acetyl-CoA + CO2 + NADH + H+ (R00209, EC 1.2.1.104). Catalysed by pyruvate dehydrogenase E1 component: C0099_08465, aceE; dihydrolipoyl dehydrogenase: lpdA (C0099_06540), lpdA (C0099_09365); pyruvate dehydrogenase E2 component (dihydrolipoyllysine-residue acetyltransferase): aceF.
4. Enzyme N6-(dihydrolipoyl)lysine <=> Enzyme N6-(lipoyl)lysine. Enzyme N6-(dihydrolipoyl)lysine + NAD+ <=> Enzyme N6-(lipoyl)lysine + NADH + H+ (R07618, EC 1.8.1.4). Catalysed by dihydrolipoyl dehydrogenase: lpdA.

Glycolysis (Embden-Meyerhof pathway), glucose => pyruvate (module M00001, partly present):
1. alpha-D-Glucose => alpha-D-Glucose 6-phosphate. Reaction R01786 or R02189 or R09085. No gene is listed for this step.
2. alpha-D-Glucose 6-phosphate <=> D-Fructose 6-phosphate (R13199, EC 5.3.1.9). Catalysed by glucose-6-phosphate isomerase: C0099_11375.
3. D-Fructose 6-phosphate => D-Fructose 1,6-bisphosphate. ATP + D-Fructose 6-phosphate <=> ADP + D-Fructose 1,6-bisphosphate (R00756, EC 2.7.1.11). Catalysed by ATP-dependent phosphofructokinase / diphosphate-dependent phosphofructokinase: C0099_05345.
4. D-Fructose 1,6-bisphosphate <=> Glycerone phosphate + D-Glyceraldehyde 3-phosphate (R01068, EC 4.1.2.13). Catalysed by fructose-bisphosphate aldolase, class II: C0099_04195.
5. Glycerone phosphate <=> D-Glyceraldehyde 3-phosphate. Reaction R01015 (C0099_07405), as in step 1 of module M00002.
6. D-Glyceraldehyde 3-phosphate <=> 3-Phospho-D-glyceroyl phosphate. Reaction R01061 (gap), as in step 2 of module M00002.
7. 3-Phospho-D-glyceroyl phosphate <=> 3-Phospho-D-glycerate. Reaction R01512 (pgk), as in step 3 of module M00002.
8. 3-Phospho-D-glycerate <=> 2-Phospho-D-glycerate. Reaction R01518 (C0099_04325, C0099_06845), as in step 4 of module M00002.
9. 2-Phospho-D-glycerate <=> Phosphoenolpyruvate. Reaction R00658 (C0099_09155), as in step 5 of module M00002.
10. Phosphoenolpyruvate => Pyruvate. Reaction R00200 (pyk), as in step 6 of module M00002.

Further reactions:
  D-Fructose 1,6-bisphosphate => D-Fructose 6-phosphate. D-Fructose 1,6-bisphosphate + H2O <=> D-Fructose 6-phosphate + Orthophosphate (R00762, EC 3.1.3.11). Catalysed by fructose-1,6-bisphosphatase I: C0099_03720.
  alpha-D-Glucose 6-phosphate <=> beta-D-Glucose 6-phosphate (R02739, EC 5.1.3.15, 5.3.1.9). Catalysed by glucose-6-phosphate 1-epimerase: C0099_08880; glucose-6-phosphate isomerase: C0099_11375.
  alpha-D-Glucose 6-phosphate <=> beta-D-Fructose 6-phosphate (R02740, EC 5.3.1.9). Catalysed by glucose-6-phosphate isomerase: C0099_11375.
  D-Fructose 6-phosphate <=> D-Fructose 1,6-bisphosphate. Diphosphate + D-Fructose 6-phosphate <=> Orthophosphate + D-Fructose 1,6-bisphosphate (R00764, EC 2.7.1.90). Catalysed by ATP-dependent phosphofructokinase / diphosphate-dependent phosphofructokinase: C0099_05345.
  Pyruvate <=> Phosphoenolpyruvate. ATP + Pyruvate + H2O <=> AMP + Phosphoenolpyruvate + Orthophosphate (R00199, EC 2.7.9.2). Catalysed by pyruvate, water dikinase: C0099_09230.
  Acetate => Acetyl-CoA. ATP + Acetate + CoA <=> AMP + Diphosphate + Acetyl-CoA (R00235, EC 6.2.1.1). Catalysed by acetyl-CoA synthetase: acs (C0099_06485).
  Ethanol <=> Acetaldehyde. Ethanol + NADP+ <=> Acetaldehyde + NADPH + H+ (R00746, EC 1.1.1.2). Catalysed by alcohol/geraniol dehydrogenase (NADP+): C0099_14640.
  Ethanol <=> Acetaldehyde. Ethanol + NAD+ <=> Acetaldehyde + NADH + H+ (R00754, EC 1.1.1.1). Catalysed by S-(hydroxymethyl)glutathione dehydrogenase / alcohol dehydrogenase: C0099_09585.
  D-Glucose 1-phosphate <=> alpha-D-Glucose 6-phosphate (R00959, EC 5.4.2.2). Catalysed by phosphomannomutase / phosphoglucomutase: C0099_06915.

Modules complete in this genome:
  Glycolysis, core module involving three-carbon compounds (M00002)
  Pyruvate oxidation, pyruvate => acetyl-CoA (M00307)
